Organism: Rhodopila globiformis. Proteins placed by automatic annotation (unreviewed entries).

Member: phosphatidylglycerol--prolipoprotein diacylglyceryl transferase (EC 2.5.1.145). Genes: lgt (CCS01_23330, A0A2S6N2F6)
  L-cysteinyl-[prolipoprotein] + a 1,2-diacyl-sn-glycero-3-phospho-(1'-sn-glycerol) = an S-1,2-diacyl-sn-glyceryl-L-cysteinyl-[prolipoprotein] + sn-glycerol 1-phosphate + H(+) [RHEA:56712]

Pathway: lipoprotein biosynthesis (diacylglyceryl transfer) (protein modification) in Rhodopila globiformis.
